UMP biosynthesis via salvage pathway in Nitrincola tibetensis

Class: Pyrimidine metabolism. Proteins placed by automatic annotation (unreviewed entries).

Sub-pathway: UMP from uracil
Step 1 of 1: uracil phosphoribosyltransferase (EC 2.4.2.9). Genes: upp (DN062_10500, A0A364NL23)
  UMP + diphosphate = 5-phospho-alpha-D-ribose 1-diphosphate + uracil [RHEA:13017]
